Arginine biosynthesis in Acetoanaerobium sticklandii DSM 519

Genome GCF_000196455.1 (Clostridia); 9 of 12 orthologous groups present.

- ArgJ, Glutamate N-acetyltransferase (ornithine transacetylase) (COG1364; EC 2.3.1.1;EC 2.3.1.35): CLOST_RS00855 (WP_041487059.1, 408 aa)
- ArgB, N-acetylglutamate kinase (COG0548; EC 2.7.2.8): CLOST_RS00850 (WP_013360360.1, 286 aa)
- ArgC, N-acetyl-gamma-glutamylphosphate reductase (COG0002; EC 1.2.1.38): CLOST_RS00860 (WP_013360362.1, 348 aa)
- ArgD, Acetylornithine aminotransferase (COG4992; EC 2.6.1.11;EC 2.6.1.17): CLOST_RS00845 (WP_013360359.1, 404 aa)
- CarA, Carbamoylphosphate synthase small subunit (COG0505; EC 6.3.5.5): CLOST_RS12285 (WP_013362635.1, 360 aa)
- CarB, Carbamoylphosphate synthase large subunit (COG0458; EC 6.3.5.5): CLOST_RS07315 (WP_013361643.1, 408 aa), CLOST_RS12290 (WP_013362636.1, 1067 aa)
- ArgF, Ornithine carbamoyltransferase (COG0078; EC 2.1.3.3): CLOST_RS04860 (WP_013361145.1, 332 aa)
- ArgG, Argininosuccinate synthase (COG0137; EC 6.3.4.5): CLOST_RS00870 (WP_013360364.1, 421 aa)
- ArgH, Argininosuccinate lyase (COG0165; EC 4.3.2.1): CLOST_RS00865 (WP_013360363.1, 438 aa)
Not found in this genome: ArgA (COG1246), ArgD (COG0160), ArgE (COG0624)
